EMBL GEMs Microcystis aeruginosa NIES 843: genome-scale metabolic model of Microcystis aeruginosa NIES 843
Built automatically with CarveMe from the RefSeq genome (Machado et al. 2018, PMID 30192979).

The model has 1298 reactions, 990 metabolites and 670 genes. Metabolites by compartment: cytosol 737, periplasm 152, extracellular space 101.
The model file names no subsystems; reactions are grouped by the subsystem or pathway that their identifiers have in BiGG, VMH, KEGG or MetaCyc, so a group may be only a fragment of its pathway.

Subsystems (reactions, genes):
- Glycerophospholipid metabolism: 118, 12
- Cofactor and Prosthetic Group Biosynthesis: 115, 91
- Exchange and demand reactions: 107, 0
- Cell Envelope Biosynthesis: 96, 44
- Transport, Inner Membrane: 88, 45
- Nucleotide Salvage Pathway: 65, 38
- Alternate Carbon Metabolism: 60, 37
- Transport: 43, 37
- Transport, Outer Membrane Porin: 41, 0
- Inorganic Ion Transport and Metabolism: 33, 35
- Arginine and proline metabolism: 30, 26
- Murein Recycling: 28, 18
- Membrane Lipid Metabolism: 28, 11
- Glycolysis / Gluconeogenesis: 25, 36
- Purine and Pyrimidine Biosynthesis: 24, 23
- Transport, extracellular: 19, 4
- Tyrosine, Tryptophan, and Phenylalanine Metabolism: 19, 26
- Oxidative Phosphorylation: 17, 32
- Valine, leucine, and isoleucine metabolism: 16, 14
- Methionine Metabolism: 13, 11
- Reactions with no subsystem: 13, 11
- Membrane Metabolism: 13, 5
- Pentose phosphate pathway: 12, 14
- Pyruvate metabolism: 11, 8
- Cysteine Metabolism: 11, 19
- Folate Metabolism: 11, 11
- Murein Biosynthesis: 11, 3
- Threonine and Lysine Metabolism: 10, 12
- Histidine metabolism: 10, 12
- Aromatic Compound degradation: 9, 1
- Nitrogen metabolism: 9, 6
- Citric Acid Cycle: 7, 9
- Glycine and Serine Metabolism: 7, 5
- Aromatic Compounds Degradation, B Ketoadipate pathway: 6, 1
- Transport, Outer Membrane: 6, 0
- Fatty acid activation: 6, 2
- Phosphate and sulfur: 6, 1
- Amino acids and related molecules: 5, 3
- Alanine and Aspartate Metabolism: 5, 7
- Methylglyoxal Metabolism: 5, 8
- Vitamins and Cofactor Biosynthesis: 5, 3
- Anaplerotic Reactions: 5, 5
- 4 hydroxyphenylacetate catabolism: 4, 1
- Glyoxylate and dicarboxylate metabolism: 4, 6
- Glutamate metabolism: 4, 7
- Lipopolysaccharide Biosynthesis / Recycling: 4, 0
- Tyrosine metabolism: 3, 1
- Fatty Acid Degradation: 3, 2
- Riboflavin metabolism: 3, 3
- Glycerolipid metabolism: 3, 3
- Carbohydrates and related molecules: 3, 2
- Nucleotide Metabolism: 3, 3
- Putative Transporters: 3, 1
- Membrane bioenergetics: 3, 1
- Pyrimidine metabolism: 3, 2
- Terpenoid backbone biosynthesis: 3, 2
- Galactose metabolism: 3, 0
- Glucan Metabolism: 3, 1
- Amino Acid Metabolism: 3, 3
- 1 2 Propanediol Catabolism: 2, 0
- PHAs Metabolism: 2, 1
- Nucleotides: 2, 1
- Thiamine metabolism: 2, 2
- TCA cycle: 2, 2
- Tryptophan metabolism: 2, 3
- Glycine, serine and threonine metabolism: 2, 0
- Other Amino Acid Metabolism: 2, 1
- cyanophycin metabolism: 2, 2
- Folate biosynthesis: 2, 1
- Polyprenyl Metabolism: 2, 1
- Fatty Acid Metabolism: 2, 0
- Fructose and mannose metabolism: 2, 4
- Glyoxylate Metabolism: 2, 4
- Glutathione metabolism: 2, 3
- Nitrite metabolism: 2, 2
- Glycine, serine, alanine, and threonine metabolism: 2, 1
- Central Metabolism: 2, 3
- Photosynthesis: 2, 4
- Sugar Metabolism: 2, 0
- Biomass and maintenance functions: 2, 4
- Gluconeogenesis: 2, 2
- Respiration: 2, 2
- Benzoate degradation: 1, 0
- IMP Biosynthesis: 1, 2
- Ubiquinone Biosynthesis: 1, 1
- Urea cycle/amino group metabolism: 1, 1
- Alternate Carbon and Nitrogen source, Amines and Polyamines Metabolism: 1, 1
- Pyrimidine catabolism: 1, 1
- Cellulose Metabolism: 1, 1
- Sulfur metabolism: 1, 1
- Hydrogen production: 1, 5
- Butanoate metabolism: 1, 3
- Citrate cycle (TCA cycle): 1, 1
- Anaplerotic Pathway: 1, 0
- Starch and sucrose metabolism: 1, 1
- Inositol phosphate metabolism: 1, 1
- NAD Metabolism: 1, 1
- Purine metabolism: 1, 1
- Nitrate Reduction Pathway: 1, 0
- Propanoate metabolism: 1, 0
- Calvin cycle/Pentose phosphate pathway: 1, 1
- Vitamin B6 metabolism: 1, 2
- Pyridoxine Metabolism: 1, 1
- Carbon fixation: 1, 2
- Pentose and glucuronate interconversions: 1, 0
- Glycogen and sucrose metabolism: 1, 1
- Sulfur Cysteine and methionine metabolism: 1, 1
- Cofactor and Prosthetic Group Metabolism: 1, 2
- Aminosugar metabolism: 1, 1
- UREA CYCLE: 1, 7
- Transport, ABC system: 1, 5

Biomass reaction Biomass reaction: 0.000215957 10-Formyltetrahydrofolate + 0.497466 L-Alanine + 0.000215957 S-Adenosyl-L-methionine + 0.286451 L-Arginine + 0.233442 L-Asparagine + 0.233442 L-Aspartate + 52.4155 ATP + 0.00504062 Calcium + 0.00504062 Chloride + 0.000557809 Coenzyme A + 9.68419e-05 Co2+ + 0.129292 CTP + 0.000686609 Cu2+ + 0.0886878 L-Cysteine + 0.0253397 DATP + 0.0261638 DCTP + 0.0261638 DGTP + 0.0253397 DTTP + 0.000215957 Flavin adenine dinucleotide oxidized + 0.00650293 Fe2+ + 0.00756142 Fe3+ + 0.254849 L-Glutamine + 0.254849 L-Glutamate + 0.59329 Glycine + 0.208303 GTP + 47.0666 H2O + 0.0917461 L-Histidine + 0.281354 L-Isoleucine + 0.189029 Potassium + 0.436303 L-Leucine + 0.332324 L-Lysine + 0.148832 L-Methionine + 0.00840103 Magnesium + 0.000215957 5,10-Methylenetetrahydrofolate + 0.000669178 Mn2+ + 9.68419e-05 Menaquinol 8 + 0.00177318 Nicotinamide adenine dinucleotide + 0.000432883 Nicotinamide adenine dinucleotide phosphate + 0.179414 L-Phenylalanine + 0.214074 L-Proline + 0.000215957 Pyridoxal 5'-phosphate + 0.000215957 Riboflavin + 0.208977 L-Serine + 0.004201 Sulfate + 0.000215957 5,6,7,8-Tetrahydrofolate + 0.000215957 Thiamine diphosphate + 0.245675 L-Threonine + 0.0550478 L-Tryptophan + 0.133541 L-Tyrosine + 0.0968419 Undecaprenyl-diphospho-N-acetylmuramoyl-(N-acetylglucosamine)-L-ala-D-glu-meso-2,6-diaminopimeloyl-D-ala-D-ala + 0.139553 UTP + 0.409798 L-Valine + 0.000330231 Zinc => 52.2462 ADP + 52.2462 H+ + 52.242 Phosphate + 0.749462 Diphosphate